Protoheme biosynthesis in Hyphomonas oceanitis SCH89

Class: Porphyrin-containing compound metabolism. Proteins placed by automatic annotation (unreviewed entries).

Sub-pathway: protoheme from protoporphyrin-IX
Step 1 of 1: protoporphyrin ferrochelatase (EC 4.98.1.1); coproporphyrin ferrochelatase (EC 4.99.1.9). Genes: hemH (HOC_11013, A0A059G615)
  heme b + 2 H(+) = protoporphyrin IX + Fe(2+) [RHEA:22584]
  Fe-coproporphyrin III + 2 H(+) = coproporphyrin III + Fe(2+) [RHEA:49572]
